Vitamins and Cofactor Biosynthesis in Acidocella facilis ATCC 35904
Subsystem of EMBL GEMs Acidocella facilis ATCC 35904, a genome-scale metabolic model of Acidocella facilis ATCC 35904. It holds 6 reactions and 4 genes.
The model file names no subsystems; reactions are grouped by the subsystem or pathway that their identifiers have in BiGG, VMH, KEGG or MetaCyc, so a group may be only a fragment of its pathway.

- CoA + H2O -> 2 H+ + Pantetheine 4'-phosphate + Adenosine 3',5'-bisphosphate in the cytosol. Acyl Carrier Protein Synthase (EC 3.6.1.-), encoded by WP_035178987.1.
- 2 S-Adenosyl-L-methionine + Coproporphyrinogen III + 2 NADPH + 2 Ferredoxin (oxidized form 4:2) -> 2 CO2 + 2 5'-Deoxyadenosine + 2 H+ + 2 L-Methionine + 2 NADP+ + Protoporphyrinogen IX + 2 Ferredoxin (reduced form 4:2) in the cytosol. Oxygen Independent coproporphyrinogen-III oxidase, encoded by WP_081822127.1.
- 4-Amino-5-hydroxymethyl-2-methylpyrimidine + CTP -> 4-Amino-2-methyl-5-phosphomethylpyrimidine + CDP + H+ in the cytosol. Hydroxymethylpyrimidine kinase (CTP), encoded by WP_026440645.1.
- 4-Amino-5-hydroxymethyl-2-methylpyrimidine + UTP -> 4-Amino-2-methyl-5-phosphomethylpyrimidine + H+ + UDP in the cytosol. Hydroxymethylpyrimidine kinase (UTP), encoded by WP_026440645.1.
- 4-Amino-5-hydroxymethyl-2-methylpyrimidine + GTP -> 4-Amino-2-methyl-5-phosphomethylpyrimidine + GDP + H+ in the cytosol. Hydroxymethylpyrimidine kinase (GTP), encoded by WP_026440645.1.
- D-4'-Phosphopantothenate + CTP + L-Cysteine -> N-((R)-4-Phosphopantothenoyl)-L-cysteine + CDP + H+ + Phosphate in the cytosol. Phosphopantothenate-cysteine ligase (EC 6.3.2.5), encoded by WP_081822152.1.